Protein homeostasis > protein quality control > plastidial Hsp70 chaperone system
Aquilegia oxysepala, MapMan bin assignment (PLAZA 5.0)

Identifier: 19.1.4
Parent bin: Protein homeostasis > protein quality control
Child terms with annotated genes: Protein homeostasis > protein quality control > plastidial Hsp70 chaperone system > chaperone (cpHsc70) (3); Protein homeostasis > protein quality control > plastidial Hsp70 chaperone system > co-chaperone (Hsp40) (4); Protein homeostasis > protein quality control > plastidial Hsp70 chaperone system > nucleotide exchange factor (CGE) (2)

Protein homeostasis > protein quality control > plastidial Hsp70 chaperone system > chaperone (cpHsc70) (3):
Aqoxy3G01803, Aqoxy2G02137, Aqoxy7G02593_Aqoxy7G02594

Protein homeostasis > protein quality control > plastidial Hsp70 chaperone system > co-chaperone (Hsp40) (4):
Aqoxy3G00015, Aqoxy7G01860, Aqoxy6G00758, Aqoxy6G00660

Protein homeostasis > protein quality control > plastidial Hsp70 chaperone system > nucleotide exchange factor (CGE) (2):
Aqoxy6G00149, Aqoxy1G00359
